A KEGG organism pathway
Organism: Thunnus thynnus (Atlantic bluefin tuna) (Eukaryotes > Animals > Fishes > other Teleostei)
The steps and any description are KEGG's general ones. This genome's genes are matched to them by orthology.

Reaction sequence 1:
(1) L-Leucine <=> 4-Methyl-2-oxopentanoate. L-Leucine + 2-Oxoglutarate <=> 4-Methyl-2-oxopentanoate + L-Glutamate (R01090, EC 2.6.1.42). Catalysed by branched-chain amino acid aminotransferase: bcat2 (137167860), bcat1 (137176271).
(2) 4-Methyl-2-oxopentanoate + Enzyme N6-(lipoyl)lysine => [Dihydrolipoyllysine-residue (2-methylpropanoyl)transferase] S-(3-methylbutanoyl)dihydrolipoyllysine. 4-Methyl-2-oxopentanoate + Thiamin diphosphate <=> 3-Methyl-1-hydroxybutyl-ThPP + CO2 (R07601, EC 1.2.4.4). Catalysed by 2-oxoisovalerate dehydrogenase E1 component subunit alpha: bckdha (137186407); 2-oxoisovalerate dehydrogenase E1 component subunit beta: bckdhb (137191868). Then: 3-Methyl-1-hydroxybutyl-ThPP + Enzyme N6-(lipoyl)lysine <=> [Dihydrolipoyllysine-residue (2-methylpropanoyl)transferase] S-(3-methylbutanoyl)dihydrolipoyllysine + Thiamin diphosphate (R07602, EC 1.2.4.4). Catalysed by 2-oxoisovalerate dehydrogenase E1 component subunit alpha: bckdha; 2-oxoisovalerate dehydrogenase E1 component subunit beta: bckdhb.
(3) [Dihydrolipoyllysine-residue (2-methylpropanoyl)transferase] S-(3-methylbutanoyl)dihydrolipoyllysine => 3-Methylbutanoyl-CoA + Enzyme N6-(dihydrolipoyl)lysine. 3-Methylbutanoyl-CoA + Enzyme N6-(dihydrolipoyl)lysine <=> CoA + [Dihydrolipoyllysine-residue (2-methylpropanoyl)transferase] S-(3-methylbutanoyl)dihydrolipoyllysine (R04097, EC 2.3.1.168). Catalysed by 2-oxoisovalerate dehydrogenase E2 component (dihydrolipoyl transacylase): dbt (137187244).
(4) Enzyme N6-(dihydrolipoyl)lysine => Enzyme N6-(lipoyl)lysine. Enzyme N6-(dihydrolipoyl)lysine + NAD+ <=> Enzyme N6-(lipoyl)lysine + NADH + H+ (R07618, EC 1.8.1.4). Catalysed by dihydrolipoyl dehydrogenase: dldh (137183621).
(5) From the product of step 3: 3-Methylbutanoyl-CoA => 3-Methylcrotonyl-CoA. 3-Methylbutanoyl-CoA + FAD <=> 3-Methylcrotonyl-CoA + FADH2 (R04095, EC 1.3.8.7). Catalysed by acyl-CoA dehydrogenase: acadm (137194517).
(6) 3-Methylcrotonyl-CoA => 3-Methylglutaconyl-CoA. ATP + 3-Methylcrotonyl-CoA + HCO3- <=> ADP + Orthophosphate + 3-Methylglutaconyl-CoA (R04138, EC 6.4.1.4). Catalysed by 3-methylcrotonyl-CoA carboxylase alpha subunit: mccc1 (137187437); 3-methylcrotonyl-CoA carboxylase beta subunit: si:ch211-198n5.11 (137187450), mccc2 (137200478).
(7) 3-Methylglutaconyl-CoA <=> (S)-3-Hydroxy-3-methylglutaryl-CoA. (S)-3-Hydroxy-3-methylglutaryl-CoA <=> 3-Methylglutaconyl-CoA + H2O (R02085, EC 4.2.1.18). Catalysed by methylglutaconyl-CoA hydratase: auh (137170534).
(8) (S)-3-Hydroxy-3-methylglutaryl-CoA => Acetoacetate. (S)-3-Hydroxy-3-methylglutaryl-CoA <=> Acetyl-CoA + Acetoacetate (R01360, EC 4.1.3.4). Catalysed by hydroxymethylglutaryl-CoA lyase: hmgcll1 (137196928), hmgcl (137200020).

Reaction sequence 2 (genes listed for only part of it):
(1) Propanoyl-CoA => (S)-Methylmalonyl-CoA. ATP + Propanoyl-CoA + HCO3- <=> ADP + Orthophosphate + (S)-Methylmalonyl-CoA (R01859, EC 6.4.1.3). Catalysed by propionyl-CoA carboxylase alpha subunit: pcca (137196552); propionyl-CoA carboxylase beta subunit: pccb (137200333).
(2) (S)-Methylmalonyl-CoA <=> (R)-Methylmalonyl-CoA. Reaction R02765. No gene is listed for this step.
(3) (R)-Methylmalonyl-CoA <=> Succinyl-CoA (R00833, EC 5.4.99.2). Catalysed by methylmalonyl-CoA mutase: mmut (137168831).

Further reactions:
* 3-Methyl-2-oxobutanoic acid + Thiamin diphosphate => 2-Methyl-1-hydroxypropyl-ThPP. 3-Methyl-2-oxobutanoic acid + Thiamin diphosphate <=> 2-Methyl-1-hydroxypropyl-ThPP + CO2 (R07599, EC 1.2.4.4). Catalysed by 2-oxoisovalerate dehydrogenase E1 component subunit alpha: bckdha; 2-oxoisovalerate dehydrogenase E1 component subunit beta: bckdhb.
* 2-Methyl-1-hydroxypropyl-ThPP + Enzyme N6-(lipoyl)lysine <=> [Dihydrolipoyllysine-residue (2-methylpropanoyl)transferase] S-(2-methylpropanoyl)dihydrolipoyllysine + Thiamin diphosphate (R07600, EC 1.2.4.4). Catalysed by 2-oxoisovalerate dehydrogenase E1 component subunit alpha: bckdha; 2-oxoisovalerate dehydrogenase E1 component subunit beta: bckdhb.
* (S)-3-Methyl-2-oxopentanoic acid + Thiamin diphosphate => 2-Methyl-1-hydroxybutyl-ThPP. (S)-3-Methyl-2-oxopentanoic acid + Thiamin diphosphate <=> 2-Methyl-1-hydroxybutyl-ThPP + CO2 (R07603, EC 1.2.4.4). Catalysed by 2-oxoisovalerate dehydrogenase E1 component subunit alpha: bckdha; 2-oxoisovalerate dehydrogenase E1 component subunit beta: bckdhb.
* Enzyme N6-(lipoyl)lysine + 2-Methyl-1-hydroxybutyl-ThPP => [Dihydrolipoyllysine-residue (2-methylpropanoyl)transferase] S-(2-methylbutanoyl)dihydrolipoyllysine + Thiamin diphosphate. 2-Methyl-1-hydroxybutyl-ThPP + Enzyme N6-(lipoyl)lysine <=> [Dihydrolipoyllysine-residue (2-methylpropanoyl)transferase] S-(2-methylbutanoyl)dihydrolipoyllysine + Thiamin diphosphate (R07604, EC 1.2.4.4). Catalysed by 2-oxoisovalerate dehydrogenase E1 component subunit alpha: bckdha; 2-oxoisovalerate dehydrogenase E1 component subunit beta: bckdhb.
* [Dihydrolipoyllysine-residue (2-methylpropanoyl)transferase] S-(2-methylbutanoyl)dihydrolipoyllysine => (S)-2-Methylbutanoyl-CoA + Enzyme N6-(dihydrolipoyl)lysine. (S)-2-Methylbutanoyl-CoA + Enzyme N6-(dihydrolipoyl)lysine <=> CoA + [Dihydrolipoyllysine-residue (2-methylpropanoyl)transferase] S-(2-methylbutanoyl)dihydrolipoyllysine (R03174, EC 2.3.1.168). Catalysed by 2-oxoisovalerate dehydrogenase E2 component (dihydrolipoyl transacylase): dbt.
* (S)-2-Methylbutanoyl-CoA => 2-Methylbut-2-enoyl-CoA. (S)-2-Methylbutanoyl-CoA + Acceptor <=> 2-Methylbut-2-enoyl-CoA + Reduced acceptor (R03172, EC 1.3.8.1, 1.3.8.5, 1.3.8.7). Catalysed by butyryl-CoA dehydrogenase: acads (137170704); acyl-CoA dehydrogenase: acadm; short-chain 2-methylacyl-CoA dehydrogenase: acadsb (137171599).
* 2-Methylbut-2-enoyl-CoA => (2S,3S)-3-Hydroxy-2-methylbutanoyl-CoA. (2S,3S)-3-Hydroxy-2-methylbutanoyl-CoA <=> 2-Methylbut-2-enoyl-CoA + H2O (R04204, EC 4.2.1.17). Catalysed by enoyl-CoA hydratase: echs1 (137196969); enoyl-CoA hydratase / 3-hydroxyacyl-CoA dehydrogenase / 3,2-trans-enoyl-CoA isomerase: ehhadh (137192590); enoyl-CoA hydratase / long-chain 3-hydroxyacyl-CoA dehydrogenase: hadhab (137199290).
* (2S,3S)-3-Hydroxy-2-methylbutanoyl-CoA <=> 2-Methylacetoacetyl-CoA. (2S,3S)-3-Hydroxy-2-methylbutanoyl-CoA + NAD+ <=> 2-Methylacetoacetyl-CoA + NADH + H+ (R04203, EC 1.1.1.178, 1.1.1.35). Catalysed by 3-hydroxyacyl-CoA dehydrogenase: hadh (137179845); enoyl-CoA hydratase / 3-hydroxyacyl-CoA dehydrogenase / 3,2-trans-enoyl-CoA isomerase: ehhadh; 3-hydroxyacyl-CoA dehydrogenase / 3-hydroxy-2-methylbutyryl-CoA dehydrogenase: hsd17b10 (137185071).
* 2-Methylacetoacetyl-CoA => Propanoyl-CoA + Acetyl-CoA. Propanoyl-CoA + Acetyl-CoA <=> CoA + 2-Methylacetoacetyl-CoA (R00927, EC 2.3.1.16). Catalysed by acetyl-CoA acyltransferase 2: acaa2 (137199833); acetyl-CoA acyltransferase: hadhb (137169929); acetyl-CoA acyltransferase 1: acaa1 (137180348).
* Acetyl-CoA <=> Acetoacetyl-CoA. 2 Acetyl-CoA <=> CoA + Acetoacetyl-CoA (R00238, EC 2.3.1.16, 2.3.1.9). Catalysed by acetyl-CoA C-acetyltransferase: acat2 (137168947), acat1 (137195203); acetyl-CoA acyltransferase 2: acaa2; acetyl-CoA acyltransferase: hadhb; acetyl-CoA acyltransferase 1: acaa1.
* Acetyl-CoA + Acetoacetyl-CoA => (S)-3-Hydroxy-3-methylglutaryl-CoA. (S)-3-Hydroxy-3-methylglutaryl-CoA + CoA <=> Acetyl-CoA + H2O + Acetoacetyl-CoA (R01978, EC 2.3.3.10). Catalysed by hydroxymethylglutaryl-CoA synthase: hmgcs1 (137170448).
* [Dihydrolipoyllysine-residue (2-methylpropanoyl)transferase] S-(2-methylpropanoyl)dihydrolipoyllysine => 2-Methylpropanoyl-CoA + Enzyme N6-(dihydrolipoyl)lysine. 2-Methylpropanoyl-CoA + Enzyme N6-(dihydrolipoyl)lysine <=> CoA + [Dihydrolipoyllysine-residue (2-methylpropanoyl)transferase] S-(2-methylpropanoyl)dihydrolipoyllysine (R02662, EC 2.3.1.168). Catalysed by 2-oxoisovalerate dehydrogenase E2 component (dihydrolipoyl transacylase): dbt.
* 2-Methylpropanoyl-CoA => 2-Methylprop-2-enoyl-CoA. 2-Methylpropanoyl-CoA + Acceptor <=> 2-Methylprop-2-enoyl-CoA + Reduced acceptor (R02661, EC 1.3.8.1, 1.3.8.5, 1.3.8.7). Catalysed by butyryl-CoA dehydrogenase: acads; acyl-CoA dehydrogenase: acadm; short-chain 2-methylacyl-CoA dehydrogenase: acadsb.
* 2-Methylprop-2-enoyl-CoA => (S)-3-Hydroxyisobutyryl-CoA. 2-Methylprop-2-enoyl-CoA + H2O <=> (S)-3-Hydroxyisobutyryl-CoA (R04224, EC 4.2.1.17). Catalysed by enoyl-CoA hydratase: echs1; enoyl-CoA hydratase / 3-hydroxyacyl-CoA dehydrogenase / 3,2-trans-enoyl-CoA isomerase: ehhadh; enoyl-CoA hydratase / long-chain 3-hydroxyacyl-CoA dehydrogenase: hadhab.
* (S)-3-Hydroxyisobutyryl-CoA => (S)-3-Hydroxyisobutyrate. (S)-3-Hydroxyisobutyryl-CoA + H2O <=> CoA + (S)-3-Hydroxyisobutyrate (R05064, EC 3.1.2.4). Catalysed by 3-hydroxyisobutyryl-CoA hydrolase: hibch (137192372).
* (S)-3-Hydroxyisobutyrate <=> (S)-Methylmalonate semialdehyde. (S)-3-Hydroxyisobutyrate + NAD+ <=> (S)-Methylmalonate semialdehyde + NADH + H+ (R05066, EC 1.1.1.31). Catalysed by 3-hydroxyisobutyrate dehydrogenase: hibadhb (137191559), hibadha (137197849).
* (S)-Methylmalonate semialdehyde => Methylmalonate. (S)-Methylmalonate semialdehyde + NAD+ + H2O <=> Methylmalonate + NADH + H+ (R03869, EC 1.2.1.3). Catalysed by aldehyde dehydrogenase (NAD+): aldh16a1 (137168488), 137185612, 137185613, 137192016, aldh3a2b (137195772); aldehyde dehydrogenase family 9 member A1: aldh9a1a.1 (137188307), aldh9a1b (137193847); aldehyde dehydrogenase family 7 member A1: aldh7a1 (137187736).
* Methylmalonate => (R)-Methylmalonyl-CoA. Methylmalonate + CoA + ATP <=> (R)-Methylmalonyl-CoA + AMP + Diphosphate (R03383, EC 6.2.1.-). Catalysed by malonyl-CoA/methylmalonyl-CoA synthetase: acsf3 (137181364).
* (S)-Methylmalonate semialdehyde => Methylmalonate. Methylmalonate + Hydrogen peroxide <=> (S)-Methylmalonate semialdehyde + Oxygen + H2O (R03871, EC 1.2.3.1). Catalysed by aldehyde oxidase: aox5 (137176733), aox6 (137177122).
* 3-Methylcrotonyl-CoA <=> 3-Hydroxyisovaleryl-CoA. 3-Hydroxyisovaleryl-CoA <=> 3-Methylcrotonyl-CoA + H2O (R04137, EC 4.2.1.17). Catalysed by enoyl-CoA hydratase: echs1; enoyl-CoA hydratase / 3-hydroxyacyl-CoA dehydrogenase / 3,2-trans-enoyl-CoA isomerase: ehhadh; enoyl-CoA hydratase / long-chain 3-hydroxyacyl-CoA dehydrogenase: hadhab.
* Acetoacetate <=> Acetoacetyl-CoA. Succinyl-CoA + Acetoacetate <=> Succinate + Acetoacetyl-CoA (R00410, EC 2.8.3.5). Catalysed by 3-oxoacid CoA-transferase: oxct1a (137198789).
* Acetoacetate => Acetoacetyl-CoA. ATP + Acetoacetate + CoA <=> AMP + Diphosphate + Acetoacetyl-CoA (R01357, EC 6.2.1.16). Catalysed by acetoacetyl-CoA synthetase: aacs (137200815).
* L-Valine <=> 3-Methyl-2-oxobutanoic acid. L-Valine + 2-Oxoglutarate <=> 3-Methyl-2-oxobutanoic acid + L-Glutamate (R01214, EC 2.6.1.42). Catalysed by branched-chain amino acid aminotransferase: bcat2, bcat1.
* 2-Methyl-3-oxopropanoate => Propanoyl-CoA. 2-Methyl-3-oxopropanoate + CoA + NAD+ <=> Propanoyl-CoA + CO2 + NADH + H+ (R00922, EC 1.2.1.27). Catalysed by malonate-semialdehyde dehydrogenase (acetylating) / methylmalonate-semialdehyde dehydrogenase: 137169633, aldh6a1 (137199510).
* L-Isoleucine => (S)-3-Methyl-2-oxopentanoic acid. L-Isoleucine + H2O + Oxygen <=> (S)-3-Methyl-2-oxopentanoic acid + Ammonia + Hydrogen peroxide (R02197, EC 1.4.3.2). Catalysed by L-amino-acid oxidase: 137175200.
* L-Isoleucine <=> (S)-3-Methyl-2-oxopentanoic acid. L-Isoleucine + 2-Oxoglutarate <=> (S)-3-Methyl-2-oxopentanoic acid + L-Glutamate (R02199, EC 2.6.1.42). Catalysed by branched-chain amino acid aminotransferase: bcat2, bcat1.
* L-3-Aminoisobutanoate <=> (S)-Methylmalonate semialdehyde. L-3-Aminoisobutanoate + 2-Oxoglutarate <=> (S)-Methylmalonate semialdehyde + L-Glutamate (R04188, EC 2.6.1.22). Catalysed by 4-aminobutyrate aminotransferase / (S)-3-amino-2-methylpropionate transaminase: abat (137168487).

The pathway described above: Valine, leucine and isoleucine degradation - Thunnus thynnus (Atlantic bluefin tuna)
KEGG pathway tty00280
Class: Metabolism > Amino acid metabolism

Modules complete in this genome:
* Leucine degradation, leucine => acetoacetate + acetyl-CoA (M00036)
